chlorogenic acid biosynthesis I

Organism: Zea mays Oh7B
Source: MaizeGDB_E2P2_Oh7B E2P2 pathway table (computationally predicted pathway/genome database)

Identifier: PWY-6039
Pathway class: Cinnamate Biosynthesis
Linked pathways: (E)-4-coumaroyl-CoA -> phenylpropanoid biosynthesis, initial reactions
Evidence in the reference record: computational

Summary (from the reference record of this pathway):
Chlorogenic acids (CGAs) are a group of soluble phenolic compounds that are produced by a variety of plants, including Coffea canephora (robusta coffee). CGAs include esters formed between certain hydroxycinnamic acids and quinate or its derivative shikimate. The most common CGA compound is 5-caffeoylquinate (5-CQA) [PMID 17333503]. Other main groups of CGAs identified in green coffee beans include other CQA isomers, as well as dicaffeoylquinic and feruloylquinic acid isomers [PMID 12861362]. CGAs fulfil various physiological roles in plants. For example, they are known to be involved in the protection of plants from abiotic stresses such as UV damage and in increased resistance to bacterial infections [PMID 15107863]. Biosynthesis of 5-CQA can be catalyzed by the cytochrome P450 enzyme, CYP98A36. However, that enzyme can only hydroxylate the chlorogenic acid precursor 4-coumaroyl quinate. Another enzyme, CYP98A35, is able to metabolize both 4-coumaroyl quinate and 4-coumaroylshikimate with the same efficiency. CGA biosynthesis and accumulation occurred mainly in the shoot tip and in the phloem of the vascular bundles. The biosynthetic activity of chlorogenic acids was clearly reduced in ripening and ripe seeds, especially in Coffea canephora [PMID 18069248]. An alternate pathway for CGA biosynthesis is described in chlorogenic acid biosynthesis II.

Reactions in order:
1. L-quinate + (E)-4-coumaroyl-CoA => trans-5-O-(4-coumaroyl)-D-quinate + coenzyme A (EC 2.3.1.133; RXN-2601)
   enzyme: shikimate O-hydroxycinnamoyltransferase, encoded by Zm00038ab040000, Zm00038ab080130, Zm00038ab100540, Zm00038ab126840, Zm00038ab126850, Zm00038ab127760, Zm00038ab127770, Zm00038ab181540, Zm00038ab188920, Zm00038ab251730, Zm00038ab262820, Zm00038ab274640, Zm00038ab390390
2. shikimate + (E)-4-coumaroyl-CoA => 4-coumaroylshikimate + coenzyme A (EC 2.3.1.133; 2.3.1.133-RXN)
   enzyme: shikimate O-hydroxycinnamoyltransferase, encoded by Zm00038ab040000, Zm00038ab080130, Zm00038ab100540, Zm00038ab126840, Zm00038ab126850, Zm00038ab127760, Zm00038ab127770, Zm00038ab181540, Zm00038ab188920, Zm00038ab251730, Zm00038ab262820, Zm00038ab274640, Zm00038ab390390
3. 4-coumaroylshikimate + NADPH + dioxygen + H+ => 5-O-caffeoylshikimate + NADP+ + H2O (EC 1.14.13.36; RXN-2581)
   no enzyme is linked to this step in the database
4. 5-O-caffeoylshikimate + coenzyme A => (E)-caffeoyl-CoA + shikimate (EC 2.3.1; RXN-2621)
   no enzyme is linked to this step in the database
5. H+ + trans-5-O-(4-coumaroyl)-D-quinate + dioxygen + NADPH => chlorogenate + H2O + NADP+ (EC 1.14.13.36; 1.14.13.36-RXN)
   no enzyme is linked to this step in the database
   follows step 1
6. chlorogenate + coenzyme A <=> (E)-caffeoyl-CoA + L-quinate (EC 2.3.1; RXN-2622)
   no enzyme is linked to this step in the database
7. S-adenosyl-L-methionine + (E)-caffeoyl-CoA => H+ + feruloyl-CoA + S-adenosyl-L-homocysteine (EC 2.1.1.104; CAFFEOYL-COA-O-METHYLTRANSFERASE-RXN)
   enzyme: caffeoyl-CoA O-methyltransferase, encoded by Zm00038ab103890, Zm00038ab202570, Zm00038ab202580, Zm00038ab268600, Zm00038ab277880, Zm00038ab391400, Zm00038ab426390
   follows step 4

Genes (20): Zm00038ab040000, Zm00038ab080130, Zm00038ab100540, Zm00038ab126840, Zm00038ab126850, Zm00038ab127760, Zm00038ab127770, Zm00038ab181540, Zm00038ab188920, Zm00038ab251730, Zm00038ab262820, Zm00038ab274640, Zm00038ab390390, Zm00038ab103890, Zm00038ab202570, Zm00038ab202580, Zm00038ab268600, Zm00038ab277880, Zm00038ab391400, Zm00038ab426390
